EMBL GEMs Desulfotomaculum putei DSM 12395: Alanine and Aspartate Metabolism
Organism: Desulfotomaculum putei DSM 12395
6 reactions and 9 genes.
The model file names no subsystems; reactions are grouped by the subsystem or pathway that their identifiers have in BiGG, VMH, KEGG or MetaCyc, so a group may be only a fragment of its pathway.

reaction | equation | compartment | EC | gene rule | PMID
ALAR: Alanine racemase | L-Alanine <-> D-Alanine | cytosol | 5.1.1.1 | WP_073239317.1 | -
ALATA_L: L-alanine transaminase | 2-Oxoglutarate + L-Alanine <-> L-Glutamate + Pyruvate | cytosol | 2.6.1.2 | WP_073234895.1 or WP_073238273.1 | -
ASPTA: Aspartate transaminase | 2-Oxoglutarate + L-Aspartate <-> L-Glutamate + Oxaloacetate | cytosol | 2.6.1.1 | WP_073234378.1 or WP_073234381.1 or WP_073238587.1 | -
ASPTA6: E L-alanine-alpha-keto acid aminotransferase | L-Alanine + Oxaloacetate <-> L-Aspartate + Pyruvate | cytosol | 2.6.1.12 | WP_073238996.1 | -
ASNS1: Asparagine synthase (glutamine-hydrolysing) | L-Aspartate + ATP + L-Glutamine + H2O -> AMP + L-Asparagine + L-Glutamate + H+ + Diphosphate | cytosol | 6.3.5.4 | WP_073235114.1 | -
ASPT: L-aspartase | L-Aspartate -> Fumarate + Ammonium | cytosol | 4.3.1.1 | WP_084127659.1 | -